AGORA2 Pseudomonas fluorescens F113: Galactose metabolism
Organism: Pseudomonas fluorescens F113
8 reactions and 9 genes.
Reactions are grouped by the subsystem they have in other AGORA2 strains.

- D-Galactonate => 2-Dehydro-3-deoxy-D-galactonate + H2O in the cytoplasm. galactonate dehydratase (EC 4.2.1.6), encoded by PSF113_RS51355.
- 2-Dehydro-3-deoxy-D-galactonate + ATP => 2-Dehydro-3-deoxy-D-galactonate 6-phosphate + ADP + H+ in the cytoplasm. 2-dehydro-3-deoxygalactonokinase (EC 2.7.1.58), encoded by PSF113_RS51365.
- 2-Dehydro-3-deoxy-D-galactonate 6-phosphate <=> Glyceraldehyde 3-phosphate + Pyruvate in the cytoplasm. 2-dehydro-3-deoxy-6-phosphogalactonate aldolase (EC 4.1.2.21), encoded by PSF113_RS51360.
- H2O + Lactose => D-Galactose + D-glucose in the cytoplasm. b-galactosidase (EC 3.2.1.23), encoded by PSF113_RS54245.
- ATP + D-Galactose => ADP + D-galactopyranose 1-phosphate + H+ in the cytoplasm. Galactokinase (EC 2.7.1.6), no gene assigned.
- D-galactopyranose 1-phosphate + UDPglucose <=> D-Glucose 1-phosphate + UDP-D-galactose(2-) in the cytoplasm. UDPglucose-Hexose-1-Phosphate Uridylyltransferase (EC 2.7.7.12), no gene assigned.
- D-Glucose 1-phosphate + H+ + UTP <=> Diphosphate + UDPglucose in the cytoplasm. UTP-Glucose-1-Phosphate Uridylyltransferase (EC 2.7.7.9), encoded by PSF113_RS42100.
- UDPglucose <=> UDP-D-galactose(2-) in the cytoplasm. UDPglucose 4-Epimerase (EC 5.1.3.2), encoded by PSF113_RS38720 or PSF113_RS40835 or PSF113_RS57070 or PSF113_RS38145.

Genes: PSF113_RS51365, PSF113_RS51360, PSF113_RS51355, PSF113_RS42100, PSF113_RS54245, PSF113_RS38720, PSF113_RS40835, PSF113_RS57070, PSF113_RS38145